ABC transporters - Burkholderia savannae
KEGG pathway bsav02010
Organism: Burkholderia savannae (Prokaryotes > Bacteria > Betaproteobacteria > Burkholderia)
Projected from a reference pathway through KEGG orthologs, so not all of it need apply to this organism.
Class: Environmental Information Processing > Membrane transport

The ATP-binding cassette (ABC) transporters form one of the largest known protein families, and are widespread in bacteria, archaea, and eukaryotes. They couple ATP hydrolysis to active transport of a wide variety of substrates such as ions, sugars, lipids, sterols, peptides, proteins, and drugs. The structure of a prokaryotic ABC transporter usually consists of three components; typically two integral membrane proteins each having six transmembrane segments, two peripheral proteins that bind and hydrolyze ATP, and a periplasmic (or lipoprotein) substrate-binding protein. Many of the genes for the three components form operons as in fact observed in many bacterial and archaeal genomes. On the other hand, in a typical eukaryotic ABC transporter, the membrane spanning protein and the ATP-binding protein are fused, forming a multi-domain protein with the membrane-spanning domain (MSD) and the nucleotide-binding domain (NBD).

[Interactions and regulation (reference wiring, genes placed by orthology)]
* Key: -> activation, -| inhibition, => induced expression, =| repressed expression, --- binding, -+- dissociation, ..> indirect effect, -/- lost interaction, ... state change.
* Sulfate/Thiosulfate is linked to the complex of WS86_10075 [cysA] + WS86_10080 [cysW] + WS86_10085 [cysU] + WS86_17135 [cysP] (relation type not given)
* Orthophosphate is linked to the complex of WS86_11870 [pstB] + pstA + pstC + WS86_11885 [pstS] (relation type not given)
* L-Lysine/L-Arginine/L-Ornithine is linked to the complex of WS86_20145 [argT]/WS86_01065 [argT]/WS86_06580 [argT] + WS86_13860 [hisQ]/WS86_23630 [hisQ]/WS86_06520 [hisQ] + WS86_13865 [hisM]/WS86_23635 [hisM]/WS86_06525 [hisM] + WS86_13870 [hisP]/WS86_23640 [hisP]/WS86_06530 [hisP] (relation type not given)
* L-Glutamine is linked to the complex of glnQ + glnP + glnH (relation type not given)
* Orthophosphoric monoester is linked to the complex of WS86_29950 [phnC] + WS86_29955 [phnE] + WS86_29945 [phnD] (relation type not given)
* L-Histidine is linked to the complex of WS86_13870 [hisP]/WS86_23640 [hisP]/WS86_06530 [hisP] + WS86_13860 [hisQ]/WS86_23630 [hisQ]/WS86_06520 [hisQ] + WS86_13865 [hisM]/WS86_23635 [hisM]/WS86_06525 [hisM] + WS86_13855 [hisJ] (relation type not given)
* Capsular polysaccharide is linked to the complex of WS86_04230 [kpsM] + WS86_04225 [kpsT] + WS86_04235 [kpsE] (relation type not given)
* Lipopolysaccharide is linked to the complex of WS86_04860 [wzt] + WS86_04855 [wzm] (relation type not given)
* Taurine is linked to the complex of tauB + WS86_26750 [tauC] + tauA (relation type not given)
* Alkanesulfonate is linked to the complex of WS86_22170 [ssuB] group (WS86_22170 [ssuB], WS86_00635 [ssuB], WS86_10005 [ssuB], WS86_10270 [ssuB]) + WS86_22175 [ssuC] group (WS86_22175 [ssuC], WS86_25085 [ssuC], WS86_00630 [ssuC], WS86_10000 [ssuC], WS86_10275 [ssuC]) + WS86_12515 [ssuA] group (WS86_12515 [ssuA], WS86_19400 [ssuA], WS86_22160 [ssuA], WS86_22180 [ssuA], WS86_23370 [ssuA], WS86_00640 [ssuA], WS86_10010 [ssuA]) (relation type not given)
* L-Glutamate/L-Aspartate is linked to the complex of artP + WS86_03630 [gltJ] + WS86_03635 [gltK] + WS86_03625 [gltI] (relation type not given)
* Lipo-oligosaccharide is linked to the complex of WS86_10115 [nodI] + WS86_10120 [nodJ] (relation type not given)
* Spermidine/Putrescine is linked to the complex of WS86_23950 [potB] + WS86_23955 [potC] + WS86_23960 [potD] (relation type not given)
* Fe3+ is linked to the complex of WS86_12370 [afuC]/WS86_22130 [afuC] + WS86_12365 [afuB]/WS86_22135 [afuB] + WS86_12360 [afuA]/WS86_22140 [afuA] (relation type not given)
* Molybdate is linked to the complex of WS86_23930 [modC]/WS86_28040 [modC] + WS86_23920 [modB]/WS86_28035 [modB] + WS86_23925 [modA]/WS86_28030 [modA]/WS86_04630 [modA] (relation type not given)
* L-Cystine is linked to the complex of artP + WS86_05205 [tcyB]/WS86_10340 [tcyB] + WS86_05210 [tcyA]/WS86_10335 [tcyA] (relation type not given)
* Lipoprotein is linked to the complex of WS86_07190 [lolD] + WS86_07185 [lolC_E_F] (relation type not given)
* Putrescine is linked to the complex of WS86_20965 [potI]/WS86_09070 [potI] + WS86_20975 [potG]/WS86_09060 [potG] + WS86_20980 [potF]/WS86_09055 [potF] + WS86_20970 [potH]/WS86_09065 [potH] (relation type not given)
* 2-Aminoethylphosphonate is linked to the complex of WS86_20575 [phnV] + WS86_20565 [phnT] + WS86_20560 [phnS] + WS86_20570 [phnU] (relation type not given)
* Lipopolysaccharide is linked to the complex of WS86_16190 [lptB] + WS86_14200 [lptG] + WS86_14195 [lptF] (relation type not given)
* Maltose/Maltodextrin is linked to WS86_14810 [malK] group (WS86_14810 [malK], WS86_09465 [malK], WS86_30320 [msmX], WS86_05245 [msmX]) (relation type not given)
* Betaine/Choline/L-Proline is linked to the complex of WS86_26255 [proV] + WS86_26250 [proW] + WS86_21465 [proX] group (WS86_21465 [proX], WS86_21505 [proX], WS86_25395 [proX], WS86_26240 [proX]) (relation type not given)
* Betaine/Choline/L-Proline is linked to the complex of WS86_09550 [opuA] + WS86_09545 [opuBD]/WS86_09555 [opuBD] + WS86_09540 [opuC] (relation type not given)
* Galactose oligosaccharide/Cyclomaltodextrin/Maltodextrin is linked to WS86_14810 [malK] group (relation type not given)
* L-Valine/L-Leucine/L-Isoleucine is linked to the complex of livF group (livF, WS86_10960 [livF], WS86_14320 [livF], WS86_30355 [livF], WS86_00590 [livF], WS86_00895 [livF], WS86_00935 [livF]) + livG group (livG, WS86_10965 [livG], WS86_00930 [livG], WS86_14325 [livG], WS86_30360 [livG], WS86_00580 [livG], WS86_00890 [livG]) + livM group (livM, WS86_14330 [livM], WS86_30365 [livM], WS86_00575 [livM], WS86_00910 [livM]) + WS86_10970 [livH] group (WS86_10970 [livH], WS86_14335 [livH], WS86_21555 [livH], WS86_30370 [livH], WS86_00570 [livH], WS86_00905 [livH], WS86_00925 [livH]) + WS86_12790 [livK] group (WS86_12790 [livK], WS86_14250 [livK], WS86_21550 [livK], WS86_22750 [livK], WS86_23030 [livK], WS86_30375 [livK], WS86_00565 [livK], WS86_00900 [livK], WS86_00915 [livK], WS86_00920 [livK], WS86_01040 [livK], WS86_01570 [livK], WS86_06465 [livK]) (relation type not given)
* Melibiose/Raffinose/Isomaltotriose is linked to the complex of WS86_30320 [msmX]/WS86_05245 [msmX] + WS86_09470 [msmG] + WS86_09475 [msmF] + WS86_09480 [msmE] (relation type not given)
* Mannitol/D-Sorbitol is linked to the complex of WS86_14810 [malK] group + WS86_14820 [smoG] + WS86_14825 [smoF] + WS86_14830 [smoE] (relation type not given)
* D-Methionine is linked to the complex of WS86_20380 [metN]/WS86_05830 [metN] + WS86_20385 [metI]/WS86_05835 [metI] + WS86_16540 [metQ] group (WS86_16540 [metQ], WS86_20130 [metQ], WS86_20370 [metQ], WS86_05840 [metQ]) (relation type not given)
* Urea is linked to the complex of WS86_04990 [urtE] + WS86_04995 [urtD] + WS86_05000 [urtC] + WS86_05005 [urtB] + WS86_05010 [urtA] (relation type not given)
* Sucrose/Maltose/alpha,alpha-Trehalose is linked to WS86_30320 [msmX]/WS86_05245 [msmX] (relation type not given)
* Oligopeptide is linked to the complex of WS86_19600 [oppF] + oppD + WS86_19590 [oppC] + oppB + WS86_19580 [oppA] (relation type not given)
* Dipeptide/Heme/5-Aminolevulinate is linked to the complex of WS86_17940 [dppF] + dppD + WS86_17950 [dppC] + WS86_17955 [dppB] + WS86_17010 [dppA]/WS86_17960 [dppA] (relation type not given)
* alpha,alpha-Trehalose/Maltose is linked to WS86_14810 [malK]/WS86_09465 [malK] (relation type not given)
* Glutathione is linked to the complex of WS86_25710 [gsiA] + WS86_25695 [gsiD] + WS86_25700 [gsiC] + WS86_25705 [gsiB] (relation type not given)
* Cellobiose is linked to WS86_30320 [msmX]/WS86_05245 [msmX] (relation type not given)
* alpha-1,5-L-Arabinobiose/alpha-1,5-L-Arabinotriose/alpha-1,5-L-Arabinotetraose is linked to WS86_30320 [msmX]/WS86_05245 [msmX] (relation type not given)
* Chitobiose is linked to WS86_30320 [msmX]/WS86_05245 [msmX] (relation type not given)
* Phospholipid is linked to the complex of WS86_16860 [mlaF]/WS86_02420 [mlaF] + WS86_16865 [mlaE]/WS86_02425 [mlaE] + WS86_18765 [mlaC]/WS86_02440 [mlaC] + WS86_16855 [mlaD]/WS86_02430 [mlaD] + WS86_02445 [mlaB] (relation type not given)
* Fe(III)hydroxamate is linked to the complex of WS86_09780 [fhuD] + WS86_09790 [fhuB] + WS86_09795 [fhuC] (relation type not given)
* D-Glucose/D-Mannose is linked to the complex of WS86_30320 [msmX]/WS86_05245 [msmX] + WS86_30325 [gtsC]/WS86_05240 [gtsC] + WS86_30330 [gtsB]/WS86_05235 [gtsB] + WS86_30335 [gtsA]/WS86_05230 [gtsA]/WS86_09425 [gtsA] (relation type not given)
* L-Arabinose is linked to the complex of araG + araH + WS86_03390 [araF] (relation type not given)
* AI-2/D-Ribose/D-Xylose is linked to the complex of WS86_23815 [rbsA] group (WS86_23815 [rbsA], WS86_29860 [rbsA], WS86_09845 [rbsA], WS86_10055 [rbsA]) + WS86_23805 [rbsC] group (WS86_23805 [rbsC], WS86_23810 [rbsC], WS86_29865 [rbsC], WS86_09840 [rbsC], WS86_10050 [rbsC]) + WS86_23820 [rbsB] group (WS86_23820 [rbsB], WS86_29870 [rbsB], WS86_09850 [rbsB], WS86_10060 [rbsB]) (relation type not given)
* Xylitol is linked to the complex of WS86_20075 [xltA] + WS86_20080 [xltB] + WS86_20085 [xltC] (relation type not given)
* sn-Glycerol 3-phosphate is linked to the complex of WS86_02345 [ugpC] + WS86_02340 [ugpE] + WS86_02335 [ugpA] + WS86_02330 [ugpB] (relation type not given)

[Genes]
* WS86_17135: thiosulfate transporter subunit [K02048]
* WS86_10090: sulfate transporter subunit [K23163]
* WS86_10085: sulfate transporter [K02046]
* WS86_10080: sulfate ABC transporter permease [K02047]
* WS86_10075: sulfate ABC transporter ATP-binding protein [K02045; EC 7.3.2.3]
* tauA (WS86_26760): taurine ABC transporter substrate-binding protein [K15551]
* WS86_26750: taurine ABC transporter permease [K15552]
* tauB (WS86_26755): taurine transporter ATP-binding subunit [K10831; EC 7.6.2.7]
* WS86_12515: ABC transporter substrate-binding protein [K15553]
* WS86_19400: nitrate ABC transporter substrate-binding protein [K15553]
* WS86_22160: sulfonate ABC transporter substrate-binding protein [K15553]
* WS86_22180: ABC transporter substrate-binding protein [K15553]
* WS86_23370: sulfonate ABC transporter substrate-binding protein [K15553]
* WS86_00640: nitrate ABC transporter substrate-binding protein [K15553]
* WS86_10010: nitrate ABC transporter substrate-binding protein [K15553]
* WS86_22175: sulfonate ABC transporter permease [K15554]
* WS86_25085: ABC transporter permease [K15554]
* WS86_00630: ABC transporter permease [K15554]
* WS86_10000: ABC transporter permease [K15554]
* WS86_10275: ABC transporter permease [K15554]
* WS86_22170: ABC transporter [K15555; EC 7.6.2.14]
* WS86_00635: mannosyltransferase [K15555; EC 7.6.2.14]
* WS86_10005: sulfonate ABC transporter ATP-binding protein [K15555; EC 7.6.2.14]
* WS86_10270: aliphatic sulfonate ABC transporter ATP-binding protein [K15555; EC 7.6.2.14]
* WS86_23925: molybdate ABC transporter substrate-binding protein [K02020]
* WS86_28030: molybdenum ABC transporter substrate-binding protein [K02020]
* WS86_04630: molybdenum ABC transporter substrate-binding protein [K02020]
* WS86_23920: molybdenum ABC transporter permease [K02018]
* WS86_28035: molybdenum ABC transporter permease [K02018]
* WS86_23930: ABC transporter ATP-binding protein [K02017; EC 7.3.2.5]
* WS86_28040: ABC transporter ATP-binding protein [K02017; EC 7.3.2.5]
* WS86_12360: iron ABC transporter substrate-binding protein [K02012]
* WS86_22140: iron ABC transporter substrate-binding protein [K02012]
* WS86_12365: iron ABC transporter permease [K02011]
* WS86_22135: spermidine/putrescine ABC transporter permease [K02011]
* WS86_12370: ABC transporter [K02010; EC 7.2.2.7]
* WS86_22130: lipase [K02010; EC 7.2.2.7]
* WS86_23960: spermidine/putrescine ABC transporter substrate-binding protein [K11069]
* WS86_23955: ABC transporter permease [K11070]
* WS86_23950: ABC transporter permease [K11071]
* WS86_20980: ABC transporter substrate-binding protein [K11073]
* WS86_09055: ABC transporter substrate-binding protein [K11073]
* WS86_20965: spermidine/putrescine ABC transporter permease [K11074]
* WS86_09070: spermidine/putrescine ABC transporter permease [K11074]
* WS86_20970: spermidine/putrescine ABC transporter permease [K11075]
* WS86_09065: spermidine/putrescine ABC transporter permease [K11075]
* WS86_20975: transporter [K11076; EC 7.6.2.16]
* WS86_09060: transporter [K11076; EC 7.6.2.16]
* WS86_20560: 2-aminoethylphosphonate ABC transporter substrate-binding protein [K11081]
* WS86_20575: phosphonate ABC transporter permease [K11082]
* WS86_20570: phosphonate ABC transporter permease [K11083]
* WS86_20565: 2-aminoethylphosphonate ABC transport system ATP-binding subunit PhnT [K11084]
* WS86_21465: glycine/betaine ABC transporter substrate-binding protein [K02002]
* WS86_21505: glycine/betaine ABC transporter substrate-binding protein [K02002]
* WS86_25395: glycine/betaine ABC transporter substrate-binding protein [K02002]
* WS86_26240: glycine/betaine ABC transporter substrate-binding protein [K02002]
* WS86_26250: choline ABC transporter permease subunit [K02001]
* WS86_26255: glycine betaine/L-proline ABC transporter ATP-binding protein [K02000; EC 7.6.2.9]
* WS86_09540: ABC transporter [K05845]
* WS86_09545: ABC transporter permease [K05846]
* WS86_09555: ABC transporter permease [K05846]
* WS86_09550: amino acid ABC transporter ATP-binding protein [K05847; EC 7.6.2.9]
* WS86_14810: maltose/maltodextrin transporter ATP-binding protein [K10111; EC 7.5.2.-]
* WS86_09465: ABC transporter [K10111; EC 7.5.2.-]
* WS86_30320: sugar ABC transporter ATP-binding protein [K10112; EC 7.5.2.-]
* WS86_05245: sugar ABC transporter ATP-binding protein [K10112; EC 7.5.2.-]
* WS86_09480: ABC transporter substrate-binding protein [K10117]
* WS86_09475: ABC transporter permease [K10118]
* WS86_09470: ABC transporter permease [K10119]
* WS86_14830: sugar ABC transporter substrate-binding protein [K10227]
* WS86_14825: sugar ABC transporter permease [K10228]
* WS86_14820: sugar ABC transporter permease [K10229]
* WS86_18765: ABC transporter [K07323]
* WS86_02440: toluene tolerance protein [K07323]
* WS86_16855: ABC transporter substrate-binding protein [K02067]
* WS86_02430: outer membrane lipid asymmetry maintenance protein MlaD [K02067]
* WS86_16865: ABC transporter permease [K02066]
* WS86_02425: ABC transporter permease [K02066]
* WS86_02445: anti-anti-sigma factor [K07122]
* WS86_16860: ABC transporter ATP-binding protein [K02065]
* WS86_02420: ABC transporter ATP-binding protein [K02065]
* WS86_30335: hypothetical protein [K17315]
* WS86_05230: sugar ABC transporter substrate-binding protein [K17315]
* WS86_09425: sugar ABC transporter substrate-binding protein [K17315]
* WS86_30330: sugar ABC transporter permease [K17316]
* WS86_05235: ABC transporter permease [K17316]
* WS86_30325: sugar ABC transporter permease [K17317]
* WS86_05240: sugar ABC transporter permease [K17317]
* WS86_23820: sugar ABC transporter substrate-binding protein [K10439]
* WS86_29870: ABC transporter [K10439]
* WS86_09850: LacI family transcriptional regulator [K10439]
* WS86_10060: LacI family transcriptional regulator [K10439]
* WS86_23805: branched-chain amino acid ABC transporter permease [K10440]
* WS86_23810: ABC transporter permease [K10440]
* WS86_29865: ribose ABC transporter permease [K10440]
* WS86_09840: sugar ABC transporter permease [K10440]
* WS86_10050: ABC transporter permease [K10440]
* WS86_23815: sugar ABC transporter [K10441; EC 7.5.2.7]
* WS86_29860: D-ribose transporter ATP-binding protein [K10441; EC 7.5.2.7]
* WS86_09845: ribonucleotide-diphosphate reductase subunit alpha [K10441; EC 7.5.2.7]
* WS86_10055: sugar ABC transporter ATP-binding protein [K10441; EC 7.5.2.7]
* WS86_03390: sugar ABC transporter substrate-binding protein [K10537]
* araH (WS86_03400): L-arabinose transporter permease [K10538]
* araG (WS86_03395): L-arabinose transporter ATP-binding protein [K10539; EC 7.5.2.12]
* WS86_20085: sugar ABC transporter substrate-binding protein [K17205]
* WS86_20080: sugar ABC transporter permease [K17206]
* WS86_20075: D-ribose transporter ATP-binding protein [K17207]
* WS86_02330: glycerol-3-phosphate ABC transporter substrate-binding protein [K05813]
* WS86_02335: glycerol-3-phosphate transporter permease [K05814]
* WS86_02340: glycerol-3-phosphate transporter [K05815]
* WS86_02345: glycerol-3-phosphate ABC transporter ATP-binding protein [K05816; EC 7.6.2.10]
* WS86_11885: phosphate ABC transporter substrate-binding protein [K02040]
* pstC (WS86_11880): phosphate transporter permease subunit PstC [K02037]
* pstA (WS86_11875): phosphate transporter permease subunit PtsA [K02038]
* WS86_11870: phosphate ABC transporter ATP-binding protein [K02036; EC 7.3.2.1]
* WS86_29945: phosphonate ABC transporter substrate-binding protein [K02044]
* WS86_29955: phosphonate ABC transporter permease [K02042]
* WS86_29950: phosphonate ABC transporter [K02041; EC 7.3.2.2]
* WS86_20145: ABC transporter substrate-binding protein [K10013]
* WS86_01065: ABC transporter substrate-binding protein [K10013]
* WS86_06580: ABC transporter substrate-binding protein [K10013]
* WS86_13865: amino acid ABC transporter permease [K10015]
* WS86_23635: amino acid ABC transporter permease [K10015]
* WS86_06525: amino acid ABC transporter permease [K10015]
* WS86_13860: histidine ABC transporter permease [K10016]
* WS86_23630: histidine ABC transporter permease [K10016]
* WS86_06520: histidine ABC transporter permease [K10016]
* WS86_13870: amino acid transporter [K10017; EC 7.4.2.1]
* WS86_23640: amino acid transporter [K10017; EC 7.4.2.1]
* WS86_06530: amino acid transporter [K10017; EC 7.4.2.1]
* WS86_13855: ABC transporter substrate-binding protein [K10014]
* glnH (WS86_18660): glutamine ABC transporter substrate-bindnig protein [K10036]
* glnP (WS86_18665): glutamine ABC transporter permease [K10037]
* glnQ (WS86_18670): glutamine ABC transporter ATP-binding protein [K10038; EC 7.4.2.1]
* WS86_03625: ABC transporter [K10001]
* WS86_03635: amino acid ABC transporter permease [K10002]
* WS86_03630: amino acid ABC transporter permease [K10003]
* artP (WS86_03640): arginine transporter ATP-binding subunit [K10004; EC 7.4.2.1]
* WS86_05210: cysteine ABC transporter substrate-binding protein [K02424]
* WS86_10335: cysteine ABC transporter substrate-binding protein [K02424]
* WS86_05205: ABC transporter permease [K10009]
* WS86_10340: ABC transporter permease [K10009]
* artP (WS86_05200): arginine transporter ATP-binding subunit [K10010; EC 7.4.2.1]
* WS86_12790: ABC transporter permease [K01999]
* WS86_14250: branched-chain amino acid ABC transporter substrate-binding protein [K01999]
* WS86_21550: branched chain amino acid ABC transporter substrate-binding protein [K01999]
* WS86_22750: branched chain amino acid ABC transporter substrate-binding protein [K01999]
* WS86_23030: branched chain amino acid ABC transporter substrate-binding protein [K01999]
* WS86_30375: branched-chain amino acid ABC transporter substrate-binding protein [K01999]
* WS86_00565: branched-chain amino acid ABC transporter substrate-binding protein [K01999]
* WS86_00900: ABC transporter permease [K01999]
* WS86_00915: hypothetical protein [K01999]
* WS86_00920: branched-chain amino acid ABC transporter substrate-binding protein [K01999]
* WS86_01040: branched chain amino acid ABC transporter substrate-binding protein [K01999]
* WS86_01570: branched chain amino acid ABC transporter substrate-binding protein [K01999]
* WS86_06465: branched chain amino acid ABC transporter substrate-binding protein [K01999]
* WS86_10970: ABC transporter permease [K01997]
* WS86_14335: ABC transporter permease [K01997]
* WS86_21555: branched-chain amino acid transporter permease subunit LivH [K01997]
* WS86_30370: ABC transporter permease [K01997]
* WS86_00570: branched-chain amino acid ABC transporter permease [K01997]
* WS86_00905: ABC transporter permease [K01997]
* WS86_00925: ABC transporter permease [K01997]
* WS86_10965: branched-chain amino acid ABC transporter permease [K01995]
* WS86_14330: ABC transporter ATP-binding protein [K01998]
* livM (WS86_21560): branched-chain amino acid ABC transporter permease [K01998]
* WS86_30365: ABC transporter permease [K01998]
* WS86_00575: ABC transporter permease [K01998]
* WS86_00910: ABC transporter permease [K01998]
* WS86_00930: hypothetical protein [K01995]
* WS86_14325: ABC transporter ATP-binding protein [K01995]
* livG (WS86_21565): ABC transporter ATP-binding protein [K01995]
* WS86_30360: ABC transporter ATP-binding protein [K01995]
* WS86_00580: branched-chain amino acid ABC transporter ATP-binding protein [K01995]
* WS86_00890: ABC transporter ATP-binding protein [K01995]
* WS86_10960: ABC transporter ATP-binding protein [K01996]
* WS86_14320: ABC transporter ATP-binding protein [K01996]
* livF (WS86_21570): ABC transporter ATP-binding protein [K01996]
* WS86_30355: ABC transporter ATP-binding protein [K01996]
* WS86_00590: ABC transporter ATP-binding protein [K01996]
* WS86_00895: ABC transporter ATP-binding protein [K01996]
* WS86_00935: ABC transporter ATP-binding protein [K01996]
* WS86_16540: metal ABC transporter substrate-binding protein [K02073]
* WS86_20130: metal ABC transporter substrate-binding protein [K02073]
* WS86_20370: methionine ABC transporter substrate-binding protein [K02073]
* WS86_05840: metal ABC transporter substrate-binding protein [K02073]
* WS86_20385: ABC transporter permease [K02072]
* WS86_05835: DL-methionine transporter permease subunit [K02072]
* WS86_20380: methionine ABC transporter ATP-binding protein [K02071]
* WS86_05830: phosphate ABC transporter ATP-binding protein [K02071]
* WS86_05010: branched-chain amino acid ABC transporter substrate-binding protein [K11959]
* WS86_05005: urea ABC transporter permease [K11960]
* WS86_05000: urea ABC transporter permease subunit UrtC [K11961]
* WS86_04995: urea ABC transporter ATP-binding protein UrtD [K11962]
* WS86_04990: urea ABC transporter ATP-binding subunit UrtE [K11963]
* WS86_19580: peptide ABC transporter substrate-binding protein [K15580]
* oppB (WS86_19585): oligopeptide transporter permease [K15581]
* WS86_19590: peptide ABC transporter permease [K15582]
* oppD (WS86_19595): oligopeptide transporter ATP-binding component [K15583]
* WS86_19600: peptide ABC transporter ATP-binding protein [K10823]
* WS86_17010: peptide ABC transporter substrate-binding protein [K12368]
* WS86_17960: peptide ABC transporter substrate-binding protein [K12368]
* WS86_17955: peptide ABC transporter permease [K12369]
* WS86_17950: peptide transporter [K12370]
* dppD (WS86_17945): peptide ABC transporter ATP-binding protein [K12371]
* WS86_17940: peptide ABC transporter ATP-binding protein [K12372]
* WS86_25705: glutathione ABC transporter substrate-binding protein [K13889]
* WS86_25700: glutathione ABC transporter permease [K13890]
* WS86_25695: glutathione ABC transporter permease [K13891]
* WS86_25710: glutathione ABC transporter ATP-binding protein [K13892]
* WS86_18815: peptide ABC transporter substrate-binding protein [K13893]
* WS86_07450: peptide ABC transporter substrate-binding protein [K13893]
* WS86_18820: microcin ABC transporter permease [K13894]
* WS86_07455: microcin ABC transporter permease [K13894]
* WS86_18825: peptide ABC transporter permease [K13895]
* WS86_07460: peptide ABC transporter permease [K13895]
* WS86_18830: microcin ABC transporter ATP-binding protein [K13896]
* WS86_07465: microcin ABC transporter ATP-binding protein [K13896]
* WS86_09780: iron siderophore-binding protein [K23227]
* WS86_09790: iron ABC transporter [K23228]
* WS86_09795: ABC transporter [K10829; EC 7.2.2.16]
* WS86_04235: hypothetical protein [K10107]
* WS86_04230: sugar ABC transporter permease [K09688]
* WS86_04225: ATP-binding protein [K09689; EC 7.6.2.12]
* WS86_04855: sugar ABC transporter permease [K09690]
* WS86_04860: sugar ABC transporter ATP-binding protein [K09691; EC 7.5.2.14]
* WS86_10120: nodulation protein NodJ [K09694]
* WS86_10115: nodulation factor ABC transporter ATP-binding protein NodI [K09695]
* WS86_07185: cell division protein FtsX [K09808]
* WS86_07190: lipoprotein ABC transporter ATP-binding protein [K09810; EC 7.6.2.-]
* WS86_14195: LPS export ABC transporter permease LptF [K07091]
* WS86_14200: LPS export ABC transporter permease LptG [K11720]
* WS86_16190: LPS export ABC transporter ATP-binding protein [K06861; EC 7.5.2.5]
* WS86_09330: hypothetical protein [K19341]
* WS86_09335: copper ABC transporter ATP-binding protein [K19340]
* WS86_19750: ABC transporter ATP-binding protein [K14698; EC 7.-.-.-]
* WS86_13155: lipid A export permease/ATP-binding protein MsbA [K11085; EC 7.5.2.6]
* WS86_25575: ABC transporter permease [K13409]
* WS86_30860: ABC transporter [K13409]
* WS86_02720: ABC transporter [K13409]
* WS86_15720: metal ABC transporter permease [K24821]
* WS86_21740: macrolide transporter [K05685; EC 7.6.2.-]
* WS86_09775: peptide ABC transporter ATP-binding protein [K06160]
* WS86_02395: ABC transporter ATP-binding protein [K02471]
